Adenosylcobalamin biosynthesis in Thermodesulfobium narugense DSM 14796

Class: Cofactor biosynthesis. Proteins placed by automatic annotation (unreviewed entries).

Sub-pathway: cob(II)yrinate a,c-diamide from sirohydrochlorin (anaerobic route)
Step 10 of 10: cobyrinate a,c-diamide synthase (glutamine-hydrolyzing) (EC 6.3.5.11). Genes: cbiA (Thena_0633, M1E710)
  cob(II)yrinate + 2 L-glutamine + 2 ATP + 2 H2O = cob(II)yrinate a,c diamide + 2 L-glutamate + 2 ADP + 2 phosphate + 2 H(+) [RHEA:26289]
